Pathway: Glycerolipid metabolism - Paucibacter sp. KCTC 42545
KEGG pathway pkt00561
Organism: Paucibacter sp. KCTC 42545 (Prokaryotes > Bacteria > Betaproteobacteria > Roseateles)
Genes are placed on KEGG's reference pathway by orthology. The organism may not use every step.
Only part of this genome's gene assignments is listed here.
Class: Metabolism > Lipid metabolism

[Reactions]
- 1-Acyl-sn-glycerol 3-phosphate => Phosphatidate. Phosphatidate + CoA <=> 1-Acyl-sn-glycerol 3-phosphate + Acyl-CoA (R02241, EC 2.3.1.51). Catalysed by 1-acyl-sn-glycerol-3-phosphate acyltransferase: AT984_01860, AT984_15830.
- 1,2-Diacyl-sn-glycerol => Triacylglycerol. Triacylglycerol + CoA <=> 1,2-Diacyl-sn-glycerol + Acyl-CoA (R02251, EC 2.3.1.20). Catalysed by wax synthase / diacylglycerol O-acyltransferase: AT984_01460, AT984_21070.
- Glycerol => sn-Glycerol 3-phosphate. ATP + Glycerol <=> ADP + sn-Glycerol 3-phosphate (R00847, EC 2.7.1.30). Catalysed by glycerol kinase: glpK (AT984_20550).
- Acyl phosphate + sn-Glycerol 3-phosphate => 1-Acyl-sn-glycerol 3-phosphate. Acyl phosphate + sn-Glycerol 3-phosphate <=> 1-Acyl-sn-glycerol 3-phosphate + Orthophosphate (R12241, EC 2.3.1.275). Catalysed by acyl phosphate:glycerol-3-phosphate acyltransferase: AT984_03710.
- D-Glycerate => 2-Phospho-D-glycerate. D-Glycerate + ATP <=> 2-Phospho-D-glycerate + ADP (R08572, EC 2.7.1.165). Catalysed by glycerate 2-kinase: AT984_07790.
- Acyl-[acyl-carrier protein] => Acyl phosphate. Acyl-[acyl-carrier protein] + Orthophosphate <=> Acyl phosphate + Acyl-carrier protein (R12240, EC 2.3.1.274). Catalysed by phosphate acyltransferase: AT984_02285.
